One subsystem of EMBL GEMs Nitratireductor soli ZZ 1, a genome-scale metabolic model of Nitratireductor soli ZZ 1: 3 reactions and 3 genes.
The model file names no subsystems; reactions are grouped by the subsystem or pathway that their identifiers have in BiGG, VMH, KEGG or MetaCyc, so a group may be only a fragment of its pathway.

1. Dihydropyrimidinase (5,6-dihydrouracil), EC 3.5.2.2
   5,6-dihydrouracil + H2O => H+ + N-Carbamoyl-beta-alanine  (cytosol)
   Genes: WP_087587023.1

2. B-ureidopropionase, EC 3.5.1.6
   2 H+ + H2O + N-Carbamoyl-beta-alanine => Beta-Alanine + CO2 + Ammonium  (cytosol)
   Genes: WP_048648091.1

3. Dihydrouracil dehydrogenase (NADP), EC 1.3.1.2
   5,6-dihydrouracil + Nicotinamide adenine dinucleotide phosphate <=> H+ + Nicotinamide adenine dinucleotide phosphate - reduced + Uracil  (cytosol)
   Genes: WP_048648070.1

Subsystem: Pyrimidine catabolism